Biogenic amine synthesis
Danio rerio pathway, WikiPathways WP550
This pathway was inferred from Homo sapiens pathway WP550.gpml (WP550_r140991) with a 88.0% conversion rate.
Classified as: biogenic amine biosynthetic pathway; amine neurotransmitter metabolic pathway

Biogenic amines are one of two broad classes of classical neurotransmitters (the other being amino acids) and include: acetylcholine, serotonin, histamine, and the catecholamines epinephrine, norepinephrine, and dopamine.

Source: http://www.whatislife.com/reader2/Metabolism/pathway/Neurotransmitter.html

Proteins on this pathway have targeted assays available via the CPTAC Assay Portal

How the pathway is wired (the order is not curated; it follows the arrows of the diagram):
1. Phenylalanine leads to Tyrosine (catalysed by pah)
2. Tyrosine leads to L-DOPA (catalysed by th)
3. L-DOPA leads to Dopamine (catalysed by ddc)
4. Dopamine leads to Norepinephrine (catalysed by dbh)
5. Dopamine leads to degradation (also taking part, side not shown in the drawing: Norepinephrine, Epinephrine; catalysed by (comta, MAOA); dashed line)
6. Norepinephrine leads to Epinephrine (catalysed by CR456635.1 (pnmt))
7. Tryptophan leads to 5-hydroxy-tryptophan (catalysed by tph1b)
8. 5-hydroxy-tryptophan leads to Serotonin (catalysed by ddc)
9. Serotonin leads to Acetylserotonin (catalysed by aanat1)
10. Serotonin leads to degradation (catalysed by MAOA; dashed line)
11. Acetylserotonin leads to Melatonin (catalysed by asmt)
12. Choline leads to Acetylcholine (catalysed by chata)
13. Acetylcholine leads to degradation (catalysed by ache; dashed line)
14. Histidine leads to Histamine (catalysed by (ddc, hdc))
15. Glutamate leads to GABA (catalysed by (gad2, gad1a))

Members (15): gad2, ddc, tph1b, hdc, dbh, th, pnmt, ache, comta, pah, chata, aanat1, gad1a, maoa, asmt

Compounds: Choline (CAS 62-49-7), Epinephrine (HMDB0000068), 5-hydroxy-tryptophan (CAS 4350-09-8), Acetylserotonin (CAS 1210-83-9), GABA (HMDB0000112), L-DOPA (CAS 59-92-7), Histidine (CAS 71-00-1), Dopamine (CAS 62-31-7), Acetylcholine (CAS 51-84-3), Tyrosine (CAS 60-18-4), Serotonin (CAS 50-67-9), Phenylalanine (CAS 63-91-2), Melatonin (HMDB0001389), Glutamate (CAS 56-86-0), Tryptophan (CAS 73-22-3), Norepinephrine (CAS 51-41-2), Histamine (CAS 51-45-6)

Diagram labels: Synthesis pathways for biogenic amines follow solid arrows through enzymatic steps, while degradation steps follow dashed arrows.
References:
- Purves, Dale et al. (2001) Neuroscience http://www.ncbi.nlm.nih.gov/bookshelf/br.fcgi?book=neurosci&part=A405. ISBN 9780878937424